A KEGG organism pathway
Organism: Methylocapsa sp. D3K7 (Prokaryotes > Bacteria > Alphaproteobacteria > Methylocapsa)
Projected from a reference pathway through KEGG orthologs, so not all of it need apply to this organism.

[Reaction sequence 1]
1) L-Serine <=> O-Acetyl-L-serine. L-Serine + Acetyl-CoA <=> O-Acetyl-L-serine + CoA (R00586, EC 2.3.1.30). Catalysed by serine O-acetyltransferase: QEV83_02025, cysE (QEV83_10705), cysE (QEV83_19080).
2) O-Acetyl-L-serine + Hydrogen sulfide => L-Cysteine. O-Acetyl-L-serine + Hydrogen sulfide <=> L-Cysteine + Acetate (R00897, EC 2.5.1.47). Catalysed by cysteine synthase: cysK (QEV83_07465), QEV83_13095.

[Reaction sequence 2 (genes listed for only part of it)]
1) L-Aspartate => 4-Phospho-L-aspartate. ATP + L-Aspartate <=> ADP + 4-Phospho-L-aspartate (R00480, EC 2.7.2.4). Catalysed by aspartate kinase: QEV83_02365.
2) 4-Phospho-L-aspartate => L-Aspartate 4-semialdehyde. L-Aspartate 4-semialdehyde + Orthophosphate + NADP+ <=> 4-Phospho-L-aspartate + NADPH + H+ (R02291, EC 1.2.1.11). Catalysed by aspartate-semialdehyde dehydrogenase: QEV83_11660.
3) L-Aspartate 4-semialdehyde <=> L-Homoserine. L-Homoserine + NAD+ <=> L-Aspartate 4-semialdehyde + NADH + H+ (R01773, EC 1.1.1.3). Catalysed by homoserine dehydrogenase: QEV83_15440. Alternatively: L-Homoserine + NADP+ <=> L-Aspartate 4-semialdehyde + NADPH + H+ (R01775, EC 1.1.1.3). Catalysed by homoserine dehydrogenase: QEV83_15440.
4) L-Homoserine <=> O-Succinyl-L-homoserine. Succinyl-CoA + L-Homoserine <=> CoA + O-Succinyl-L-homoserine (R01777, EC 2.3.1.46). Catalysed by homoserine O-acetyltransferase/O-succinyltransferase: QEV83_17405.
5) O-Succinyl-L-homoserine => L-Cystathionine. Reaction R03260. No gene is listed for this step.
6) From the product of step 3: L-Homoserine => O-Phospho-L-homoserine. Reaction R01771. No gene is listed for this step.
7) O-Phospho-L-homoserine => L-Cystathionine. Reaction R13363. No gene is listed for this step.
8) L-Cystathionine => L-Homocysteine. L-Cystathionine + H2O <=> L-Homocysteine + Ammonia + Pyruvate (R01286, EC 4.4.1.13). Catalysed by cysteine-S-conjugate beta-lyase: metC (QEV83_09930).
9) L-Homocysteine => L-Methionine. 5-Methyltetrahydrofolate + L-Homocysteine <=> Tetrahydrofolate + L-Methionine (R00946, EC 2.1.1.13). Catalysed by 5-methyltetrahydrofolate--homocysteine methyltransferase: metH (QEV83_18050).

[Reaction sequence 3 (genes listed for only part of it)]
1) L-Methionine => S-Adenosyl-L-methionine. Orthophosphate + Diphosphate + S-Adenosyl-L-methionine <=> ATP + L-Methionine + H2O (R00177, EC 2.5.1.6). Catalysed by S-adenosylmethionine synthetase: metK (QEV83_18720).
2) S-Adenosyl-L-methionine => S-Adenosyl-L-homocysteine. S-Adenosyl-L-methionine + DNA cytosine <=> S-Adenosyl-L-homocysteine + 5-Methylcytosine in DNA (R04858, EC 2.1.1.37). Catalysed by DNA (cytosine-5)-methyltransferase 1: QEV83_01385.
3) S-Adenosyl-L-homocysteine => L-Homocysteine. S-Adenosyl-L-homocysteine + H2O <=> Adenosine + L-Homocysteine (R00192, EC 3.13.2.1). Catalysed by adenosylhomocysteinase: ahcY (QEV83_00760).
4) L-Serine + L-Homocysteine => L-Cystathionine. Reaction R01290. No gene is listed for this step.

[Further reactions]
- 5'-Methylthioadenosine => S-Methyl-5-thio-D-ribose 1-phosphate. 5'-Methylthioadenosine + Orthophosphate <=> Adenine + S-Methyl-5-thio-D-ribose 1-phosphate (R01402, EC 2.4.2.28). Catalysed by 5'-methylthioadenosine phosphorylase: QEV83_11915; purine-nucleoside/S-methyl-5'-thioadenosine phosphorylase / adenosine deaminase: pgeF (QEV83_15065).
- S-Methyl-5-thio-D-ribose 1-phosphate <=> S-Methyl-5-thio-D-ribulose 1-phosphate (R04420, EC 5.3.1.23). Catalysed by methylthioribose-1-phosphate isomerase: mtnA (QEV83_04960).
- L-Methionine => Methanethiol. L-Methionine + H2O <=> Methanethiol + Ammonia + 2-Oxobutanoate (R00654, EC 4.4.1.11). Catalysed by methionine-gamma-lyase: QEV83_11350.
- Methanethiol => L-Methionine. O-Acetyl-L-homoserine + Methanethiol <=> L-Methionine + Acetate (R00651, EC 2.5.1.49). Catalysed by O-acetylhomoserine (thiol)-lyase: QEV83_12020.
- S-Methyl-5-thio-D-ribulose 1-phosphate <=> S-Methyl-1-thio-D-xylulose 5-phosphate (R12718, EC 5.3.3.23). Catalysed by S-methyl-5-thioribulose 1-phosphate isomerase: QEV83_15505.
- S-Methyl-1-thio-D-xylulose 5-phosphate => 1-Deoxy-D-xylulose 5-phosphate. S-Methyl-1-thio-D-xylulose 5-phosphate + Glutathione <=> 1-Deoxy-D-xylulose 5-phosphate + S-(Methylsulfanyl)glutathione (R12946, EC 2.8.4.6). Catalysed by S-methyl-1-thioxylulose 5-phosphate methylthiotransferase: QEV83_15510.
- L-Homoserine => O-Acetyl-L-homoserine. Acetyl-CoA + L-Homoserine <=> CoA + O-Acetyl-L-homoserine (R01776, EC 2.3.1.31). Catalysed by homoserine O-acetyltransferase/O-succinyltransferase: QEV83_17405.
- O-Acetyl-L-homoserine => L-Homocysteine. O-Acetyl-L-homoserine + Hydrogen sulfide <=> L-Homocysteine + Acetate (R01287, EC 2.5.1.49). Catalysed by O-acetylhomoserine (thiol)-lyase: QEV83_12020.
- O-Acetyl-L-homoserine => L-Homocysteine. O-Acetyl-L-homoserine + Thiosulfate + Thioredoxin + H+ <=> L-Homocysteine + Sulfite + Thioredoxin disulfide + Acetate (R02026). Catalysed by O-acetylhomoserine (thiol)-lyase: QEV83_12020.
- 2-Oxobutanoate <=> (S)-2-Aminobutanoate. (S)-2-Aminobutanoate + 2-Oxoglutarate <=> 2-Oxobutanoate + L-Glutamate (R10991, EC 2.6.1.42). Catalysed by branched-chain amino acid aminotransferase: QEV83_10225, QEV83_11715.
- (S)-2-Aminobutanoate => gamma-L-Glutamyl-L-2-aminobutyrate. ATP + L-Glutamate + (S)-2-Aminobutanoate <=> ADP + Orthophosphate + gamma-L-Glutamyl-L-2-aminobutyrate (R10993, EC 6.3.2.2). Catalysed by glutamate---cysteine ligase: QEV83_19295.
- O-Succinyl-L-homoserine => L-Homocysteine. O-Succinyl-L-homoserine + Hydrogen sulfide <=> L-Homocysteine + Succinate (R01288, EC 2.5.1.-). Catalysed by O-succinylhomoserine sulfhydrylase: metZ (QEV83_17625).
- L-Cysteine <=> Pyruvate. L-Cysteine + H2O <=> Hydrogen sulfide + Pyruvate + Ammonia (R00782, EC 4.4.1.13). Catalysed by cysteine-S-conjugate beta-lyase: metC.
- 3-Sulfino-L-alanine => 3-Sulfinylpyruvate. 3-Sulfino-L-alanine + 2-Oxoglutarate <=> 3-Sulfinylpyruvate + L-Glutamate (R02619, EC 2.6.1.1). Catalysed by aspartate aminotransferase: QEV83_05580.
- Mercaptopyruvate => Pyruvate. Mercaptopyruvate + Thioredoxin <=> Hydrogen sulfide + Pyruvate + Thioredoxin disulfide (R03105, EC 2.8.1.2). Catalysed by thiosulfate/3-mercaptopyruvate sulfurtransferase: QEV83_10650, sseA (QEV83_13100).
- L-Cysteine <=> Mercaptopyruvate. L-Cysteine + 2-Oxoglutarate <=> Mercaptopyruvate + Glutamate (R00896, EC 2.6.1.1). Catalysed by aspartate aminotransferase: QEV83_05580.
- L-Cysteate <=> 3-Sulfopyruvate. L-Cysteate + 2-Oxoglutarate <=> 3-Sulfopyruvate + L-Glutamate (R02433, EC 2.6.1.1). Catalysed by aspartate aminotransferase: QEV83_05580.
- D-Cysteine => Pyruvate. D-Cysteine + H2O <=> Hydrogen sulfide + Ammonia + Pyruvate (R01874, EC 4.4.1.15). Catalysed by D-cysteine desulfhydrase: QEV83_11365.
- L-Cystine => Thiocysteine. L-Cystine + H2O <=> Pyruvate + Ammonia + Thiocysteine (R02408, EC 4.4.1.13). Catalysed by cysteine-S-conjugate beta-lyase: metC.
- O-Phospho-L-serine <=> 3-Phosphonooxypyruvate. O-Phospho-L-serine + 2-Oxoglutarate <=> 3-Phosphonooxypyruvate + L-Glutamate (R04173, EC 2.6.1.52). Catalysed by phosphoserine aminotransferase: QEV83_06060.
- 3-Phosphonooxypyruvate <=> 3-Phospho-D-glycerate. 3-Phospho-D-glycerate + NAD+ <=> 3-Phosphonooxypyruvate + NADH + H+ (R01513, EC 1.1.1.95). Catalysed by D-3-phosphoglycerate dehydrogenase / 2-oxoglutarate reductase: serA (QEV83_06065).
- O-Phospho-L-serine => L-Cysteine. O-Phospho-L-serine + Hydrogen sulfide <=> L-Cysteine + Orthophosphate (R07274, EC 2.5.1.47). Catalysed by cysteine synthase: cysK, QEV83_13095.
- (2R)-3-Sulfolactate <=> 3-Sulfopyruvate. (2R)-3-Sulfolactate + NAD+ <=> 3-Sulfopyruvate + NADH + H+ (R07136, EC 1.1.1.37). Catalysed by malate dehydrogenase: mdh (QEV83_10045).

[Compounds on the reference map, across all species]
S-Adenosyl-L-methionine; S-Adenosyl-L-homocysteine; Pyruvate; L-Alanine; L-Aspartate; Glutathione; Sulfate; L-Serine; L-Methionine; Sulfite; L-Cysteine; 2-Oxobutanoate; L-Homocysteine; 5'-Methylthioadenosine; 3-Phospho-D-glycerate; L-Homoserine; Hydrogen sulfide; Methanethiol; L-Aspartate 4-semialdehyde; L-Cystine; L-Cysteate; 3-Sulfino-L-alanine; D-Cysteine; Mercaptopyruvate; O-Acetyl-L-serine; O-Phospho-L-serine; O-Acetyl-L-homoserine; O-Succinyl-L-homoserine; S-Adenosylmethioninamine; 4-Methylthio-2-oxobutanoic acid; 1-Aminocyclopropane-1-carboxylate; L-Homocystine; Thiocysteine; Dehydroalanine; L-Cystathionine; (S)-2-Aminobutanoate; L-Methionine S-oxide; 4-Phospho-L-aspartate; 5-Methylthio-D-ribose; N-Formylmethionine; 3-Phosphonooxypyruvate; S-Inosyl-L-homocysteine; S-Ribosyl-L-homocysteine; S-Methyl-5-thio-D-ribose 1-phosphate; S-Methyl-5-thio-D-ribulose 1-phosphate; Nicotianamine; Aminoacyl-L-methionine; S-Glutathionyl-L-cysteine; 3-Sulfinylpyruvate; 3-Sulfopyruvate; 3-Mercaptolactate; S-Sulfo-L-cysteine; Ethylene; 3-(Methylthio)propanoate; Sulfur dioxide; 1-Deoxy-D-xylulose 5-phosphate; HSO3-; (S)-3-Sulfolactate; (2R)-3-Sulfolactate; 1,2-Dihydroxy-5-(methylthio)pent-1-en-3-one; 2,3-Diketo-5-methylthiopentyl-1-phosphate; 2-Hydroxy-3-keto-5-methylthiopentenyl-1-phosphate; N-Acyl-L-homoserine lactone; 5'-S-Methyl-5'-thioinosine; gamma-L-Glutamyl-L-2-aminobutyrate; Ophthalmate; S-Methyl-1-thio-D-xylulose 5-phosphate

The pathway described above: Cysteine and methionine metabolism - Methylocapsa sp. D3K7
KEGG pathway medk00270
Class: Metabolism > Amino acid metabolism

Cysteine and methionine are sulfur-containing amino acids. Cysteine is synthesized from serine through different pathways in different organism groups. In bacteria and plants, cysteine is converted from serine (via acetylserine) by transfer of hydrogen sulfide. In animals, methionine-derived homocysteine is used as sulfur source and its condensation product with serine (cystathionine) is converted to cysteine. Cysteine is metabolized to pyruvate in multiple routes. Methionine is an essential amino acid, which animals cannot synthesize. In bacteria and plants, methionine is synthesized from aspartate. S-Adenosylmethionine (SAM), synthesized from methionine and ATP, is a methyl group donor in many important transfer reactions including DNA methylation for regulation of gene expression. SAM may also be used to regenerate methionine in the methionine salvage pathway.

[Modules complete in this genome]
- Cysteine biosynthesis, serine => cysteine (M00021)

[Related pathways]
- Glycolysis / Gluconeogenesis; Alanine, aspartate and glutamate metabolism; Glycine, serine and threonine metabolism; Valine, leucine and isoleucine biosynthesis; Taurine and hypotaurine metabolism; Glutathione metabolism; Pyruvate metabolism; Propanoate metabolism; Pantothenate and CoA biosynthesis; Terpenoid backbone biosynthesis; Sulfur metabolism
